Lyases: carbon-carbon lyases (EC 4.1) in the metabolic network rhea_GIAIC of Giardia intestinalis (strain ATCC 50803 / WB clone C6) (Giardia lamblia)

- fructose-bisphosphate aldolase: beta-D-fructose 1,6-bisphosphate <=> D-glyceraldehyde 3-phosphate + dihydroxyacetone phosphate [generic compartment 1]. Genes: FBPA. EC 4.1.2.13
